Myo-inositol biosynthesis

Organism: Zea mays
Source: Plant Reactome R-ZMA-1119378; GO: inositol biosynthetic process (GO:0006021)

Inferred computationally, by protein orthology, from the curated rice pathway; names of forms and residue numbers follow that pathway's proteins.

Part of: Secondary metabolism

Steps:

Step 1: Conversion of Glu-6P into Inositol-3P
Glc6P → I3P
Takes place in: cytosol
Enzyme or catalyst: Homologues of MIPS1, inositol-3-phosphate synthase activity (EC 5.5.1.4)
Where:
  Glc6P = D-glucopyranose 6-phosphate
  I3P = 1D-myo-inositol 3-phosphate
  Homologues of MIPS1 = any of LOC103638125, Zm00001d023601, LOC542540, LOC100037797
Leads on, in another pathway, to: Conversion of Inositol-3P into InsP2 (in Phytic acid biosynthesis (lipid-independent))

Participating genes (4): LOC100037797, LOC103638125, LOC542540, Zm00001d023601